One subsystem of Path2Models BMID000000141255, a genome-scale metabolic model of Xenopus tropicalis: 1 reaction and 2 genes.
The model assigns no subsystems; reactions are grouped by the KEGG pathway of their KEGG reaction, so a group may be only a fragment of its pathway. Arrows are two-way because the pipeline did not curate directions.

1. dTDPglucose 4,6-hydro-lyase, EC 4.2.1.46
   H2O + dTDP-4-dehydro-6-deoxy-alpha-D-glucose ⇌ dTDP-alpha-D-glucose  (intracellular)
   Genes: tgds or 100495793

Subsystem: Biosynthesis of vancomycin group antibiotics